Pathway: Biosynthesis of unsaturated fatty acids - Sphingomonas suaedae
KEGG pathway ssua01040
Organism: Sphingomonas suaedae (Prokaryotes > Bacteria > Alphaproteobacteria > Sphingomonas)
The steps and any description are KEGG's general ones. This genome's genes are matched to them by orthology.
Class: Metabolism > Lipid metabolism

Reactions
Palmitoyl-CoA => Hexadecanoic acid. Palmitoyl-CoA + H2O <=> CoA + Hexadecanoic acid (R01274, EC 3.1.2.2, 3.1.2.20, 3.1.2.-). Catalysed by acyl-CoA thioesterase I: FPZ54_12690; acyl-CoA thioesterase II: FPZ54_19080; acyl-CoA thioesterase: FPZ54_01060.
